Organism: Beauveria bassiana ARSEF 2860. Proteins placed by automatic annotation (unreviewed entries).

Sub-pathway: D-glyceraldehyde 3-phosphate and glycerone phosphate from D-glucose
Step 1 of 4: hexokinase (EC 2.7.1.1). Genes: BBA_07976 (J5JID8)
  a D-hexose + ATP = a D-hexose 6-phosphate + ADP + H(+) [RHEA:22740]
  D-fructose + ATP = D-fructose 6-phosphate + ADP + H(+) [RHEA:16125]
Step 2 of 4: glucose-6-phosphate isomerase (EC 5.3.1.9). Genes: pgi (BBA_02142, J4UTF9)
  alpha-D-glucose 6-phosphate = beta-D-fructose 6-phosphate [RHEA:11816]
Step 3 of 4: 6-phosphofructokinase (EC 2.7.1.11). Genes: BBA_04751 (J5JLS5)
  beta-D-fructose 6-phosphate + ATP = beta-D-fructose 1,6-bisphosphate + ADP + H(+) [RHEA:16109]
Step 4 of 4: fructose-bisphosphate aldolase (EC 4.1.2.13). Genes: BBA_08227 (J4VWS1), BBA_07354 (J4VZI6)
  beta-D-fructose 1,6-bisphosphate = D-glyceraldehyde 3-phosphate + dihydroxyacetone phosphate [RHEA:14729]

Sub-pathway: D-glyceraldehyde 3-phosphate from glycerone phosphate
Step 1 of 1: triose-phosphate isomerase (EC 5.3.1.1). Genes: BBA_04965 (J4KNN1), BBA_05998 (J5JHY6)
  D-glyceraldehyde 3-phosphate = dihydroxyacetone phosphate [RHEA:18585]

Sub-pathway: pyruvate from D-glyceraldehyde 3-phosphate
Step 1 of 5: glyceraldehyde-3-phosphate dehydrogenase (phosphorylating) (EC 1.2.1.12); glyceraldehyde-3-phosphate dehydrogenase (NAD(P)(+)) (phosphorylating) (EC 1.2.1.59). Genes: BBA_05480 (J5JSE5)
  D-glyceraldehyde 3-phosphate + phosphate + NAD(+) = (2R)-3-phospho-glyceroyl phosphate + NADH + H(+) [RHEA:10300]
Step 3 of 5: phosphoglycerate mutase (2,3-diphosphoglycerate-dependent) (EC 5.4.2.11); phosphoglycerate mutase (2,3-diphosphoglycerate-independent) (EC 5.4.2.12). Genes: BBA_01526 (J5K650)
  (2R)-2-phosphoglycerate = (2R)-3-phosphoglycerate [RHEA:15901]
Step 4 of 5: phosphopyruvate hydratase (EC 4.2.1.11). Genes: BBA_06955 (J4W097)
  (2R)-2-phosphoglycerate = phosphoenolpyruvate + H2O [RHEA:10164]
Step 5 of 5: pyruvate kinase (EC 2.7.1.40). Genes: BBA_00543 (J5K3K3)
  pyruvate + ATP = phosphoenolpyruvate + ADP + H(+) [RHEA:18157]

Not placed at a step:
Other members. Genes: BBA_06788 (J5JMZ5), BBA_05632 (J5JRB6), BBA_00473 (J5K3E0)

Pathway: glycolysis (carbohydrate degradation) in Beauveria bassiana ARSEF 2860.
